Thiamine biosynthesis in Crinalium epipsammum PCC 9333

Genome GCF_000317495.1 (Cyanobacteriota); 6 of 11 orthologous groups present.

- ThiC, 4-amino-2-methyl-5-hydroxymethylpyrimidine (HMP) synthase ThiC (COG0422; EC 4.1.99.17): CRI9333_RS21775 (WP_015205317.1, 457 aa)
- ThiD, Hydroxymethylpyrimidine/phosphomethylpyrimidine kinase (COG0351; EC 2.7.1.49;EC 2.7.4.7): CRI9333_RS00440 (WP_015201235.1, 269 aa)
- ThiS, Sulfur carrier protein ThiS (COG2104): CRI9333_RS15140 (WP_015204041.1, 73 aa)
- ThiE, Thiamine monophosphate synthase (COG0352; EC 2.5.1.3): CRI9333_RS15145 (WP_015204042.1, 362 aa)
- ThiH, 2-iminoacetate synthase ThiH (COG1060; EC 4.1.99.19): CRI9333_RS00905 (WP_015201326.1, 380 aa), CRI9333_RS08005 (WP_015202663.1, 336 aa)
- ThiL, Thiamine monophosphate kinase (COG0611; EC 2.7.4.16): CRI9333_RS11405 (WP_015203319.1, 337 aa)
Not found in this genome: ThiI (COG0301), ThiG (COG2022), ThiM (COG2145), ThiN (COG1564), ThiR (COG1992)
